MapMan bin: DNA damage response > base excision repair (BER) > bifunctional glycosylase-lyase and endonuclease (NTH)
Species: Marchantia polymorpha
Database: MapMan bin assignment (MapMan store resource 538)
Identifier: 14.5.11
Parent bin: DNA damage response > base excision repair (BER)

Genes assigned to this bin (3):
- mapoly0058s0067
- mapoly0058s0068
- mapoly0058s0064
